A KEGG organism pathway
Organism: Curtobacterium citreum (Prokaryotes > Bacteria > Actinomycetota > Curtobacterium)
The steps and any description are KEGG's general ones. This genome's genes are matched to them by orthology.

## Reactions
3-Hydroxyanthranilate => Cinnavalininate. 2 3-Hydroxyanthranilate + 4 Oxygen <=> Cinnavalininate + 2 Superoxide + 2 Hydrogen peroxide + 2 H+ (R02670, EC 1.11.1.21, 1.11.1.6). Catalysed by catalase: QPK07_02915; catalase-peroxidase: katG (QPK07_07225).
(Indol-3-yl)acetamide => Indole-3-acetate. (Indol-3-yl)acetamide + H2O <=> Indole-3-acetate + Ammonia (R03096, EC 3.5.1.4). Catalysed by amidase: QPK07_03405, QPK07_04280, QPK07_07990, QPK07_08655, QPK07_09680.
2-Oxoadipate => Glutaryl-CoA. 2-Oxoadipate + CoA + NAD+ <=> Glutaryl-CoA + CO2 + NADH + H+ (R01933, EC 1.2.1.-). Catalysed by dihydrolipoyl dehydrogenase: lpdA (QPK07_07510).
Glutaryl-CoA => Crotonoyl-CoA. Glutaryl-CoA + Electron-transferring flavoprotein <=> Crotonoyl-CoA + Reduced electron-transferring flavoprotein + CO2 (R02488, EC 1.3.8.6). Catalysed by glutaryl-CoA dehydrogenase: QPK07_06380.

This pathway is Tryptophan metabolism - Curtobacterium citreum.
KEGG pathway ccit00380
Class: Metabolism > Amino acid metabolism
